# External stimuli response > toxic compounds > arsenic > glutathione-mediated detoxification > class lambda glutathione S-transferase

Organism: Brassica napus
Source: MapMan bin assignment (PLAZA 5.0)

Genes assigned to this bin (4):
A09p48070 C02p00660 C02p00670 C08p30280

Identifier: 26.7.2.3.2
Parent bin: External stimuli response > toxic compounds > arsenic > glutathione-mediated detoxification
